DTTP biosynthesis in Herbinix luporum

Class: Pyrimidine metabolism. Proteins placed by automatic annotation (unreviewed entries).

Member: thymidylate synthase (EC 2.1.1.45). Genes: thyA (SD1D_0456, A0A0K8J3U5)
  dUMP + (6R)-5,10-methylene-5,6,7,8-tetrahydrofolate = 7,8-dihydrofolate + dTMP [RHEA:12104]
